Folate biosynthesis - Methylomonas sp. LW13
KEGG pathway metl00790
Organism: Methylomonas sp. LW13 (Prokaryotes > Bacteria > other Gammaproteobacteria > Methylomonas)
The steps and any description are KEGG's general ones. This genome's genes are matched to them by orthology.
Class: Metabolism > Metabolism of cofactors and vitamins

## Tetrahydrofolate biosynthesis, GTP => THF (module M00126, complete in this genome)
Step 1: GTP => Formamidopyrimidine nucleoside triphosphate. GTP + H2O <=> Formamidopyrimidine nucleoside triphosphate (R00428, EC 3.5.4.16). Catalysed by GTP cyclohydrolase IA: folE (U737_07240); GTP cyclohydrolase IB: U737_16715.
Step 2: Formamidopyrimidine nucleoside triphosphate => 2,5-Diaminopyrimidine nucleoside triphosphate. Formamidopyrimidine nucleoside triphosphate + H2O <=> 2,5-Diaminopyrimidine nucleoside triphosphate + Formate (R05046, EC 3.5.4.16). Catalysed by GTP cyclohydrolase IA: folE; GTP cyclohydrolase IB: U737_16715.
Step 3: 2,5-Diaminopyrimidine nucleoside triphosphate <=> 2,5-Diamino-6-(5'-triphosphoryl-3',4'-trihydroxy-2'-oxopentyl)-amino-4-oxopyrimidine (R05048, EC 3.5.4.16). Catalysed by GTP cyclohydrolase IA: folE; GTP cyclohydrolase IB: U737_16715.
Step 4: 2,5-Diamino-6-(5'-triphosphoryl-3',4'-trihydroxy-2'-oxopentyl)-amino-4-oxopyrimidine => 7,8-Dihydroneopterin 3'-triphosphate. 7,8-Dihydroneopterin 3'-triphosphate + H2O <=> 2,5-Diamino-6-(5'-triphosphoryl-3',4'-trihydroxy-2'-oxopentyl)-amino-4-oxopyrimidine (R04639, EC 3.5.4.16). Catalysed by GTP cyclohydrolase IA: folE; GTP cyclohydrolase IB: U737_16715.
Step 5: 7,8-Dihydroneopterin 3'-triphosphate => Dihydroneopterin phosphate. Reaction R04638. No gene is listed for this step.
Step 6: Dihydroneopterin phosphate => 7,8-Dihydroneopterin. Reaction R04621. No gene is listed for this step.
Alternative to steps 5-6: 7,8-Dihydroneopterin 3'-triphosphate => 7,8-Dihydroneopterin. 7,8-Dihydroneopterin 3'-triphosphate + 3 H2O <=> 7,8-Dihydroneopterin + 3 Orthophosphate (R04620, EC 3.1.3.1). Catalysed by alkaline phosphatase: U737_05830, U737_06895; alkaline phosphatase D: U737_02820.
Step 7: 7,8-Dihydroneopterin => 6-(Hydroxymethyl)-7,8-dihydropterin. 7,8-Dihydroneopterin <=> Glycolaldehyde + 6-(Hydroxymethyl)-7,8-dihydropterin (R03504, EC 4.1.2.25). Catalysed by 7,8-dihydroneopterin aldolase/epimerase/oxygenase: folB (U737_21855).
Step 8: 6-(Hydroxymethyl)-7,8-dihydropterin => 6-Hydroxymethyl-7,8-dihydropterin diphosphate. ATP + 6-(Hydroxymethyl)-7,8-dihydropterin <=> AMP + 6-Hydroxymethyl-7,8-dihydropterin diphosphate (R03503, EC 2.7.6.3). Catalysed by 2-amino-4-hydroxy-6-hydroxymethyldihydropteridine diphosphokinase: folK (U737_21860), folK (U737_22955).
Step 9: From the product of step 7: 6-(Hydroxymethyl)-7,8-dihydropterin => Dihydropteroate. 6-(Hydroxymethyl)-7,8-dihydropterin + 4-Aminobenzoate <=> Dihydropteroate + H2O (R03066, EC 2.5.1.15). Catalysed by dihydropteroate synthase: folP (U737_08370).
Step 10: From the product of step 8: 6-Hydroxymethyl-7,8-dihydropterin diphosphate => Dihydropteroate. 6-Hydroxymethyl-7,8-dihydropterin diphosphate + 4-Aminobenzoate <=> Diphosphate + Dihydropteroate (R03067, EC 2.5.1.15). Catalysed by dihydropteroate synthase: folP.
Step 11: Dihydropteroate => Dihydrofolate. ATP + Dihydropteroate + L-Glutamate <=> ADP + Orthophosphate + Dihydrofolate (R02237, EC 6.3.2.12, 6.3.2.17). Catalysed by dihydrofolate synthase / folylpolyglutamate synthase: U737_12405.
Step 12: Dihydrofolate <=> Tetrahydrofolate. Tetrahydrofolate + NAD+ <=> Dihydrofolate + NADH + H+ (R00936, EC 1.5.1.3). Catalysed by dihydrofolate reductase: U737_23270. Alternatively: Tetrahydrofolate + NADP+ <=> Dihydrofolate + NADPH + H+ (R00939, EC 1.5.1.3). Catalysed by dihydrofolate reductase: U737_23270.

## PreQ1 biosynthesis, GTP => 7-Aminomethyl-7-deazaguanine (module M00988, complete in this genome)
Step 1: GTP => Formamidopyrimidine nucleoside triphosphate. Reaction R00428 (folE, U737_16715), as in step 1 of module M00126.
Step 2: Formamidopyrimidine nucleoside triphosphate => 2,5-Diaminopyrimidine nucleoside triphosphate. Reaction R05046 (folE, U737_16715), as in step 2 of module M00126.
Step 3: 2,5-Diaminopyrimidine nucleoside triphosphate => 2,5-Diamino-6-(5'-triphosphoryl-3',4'-trihydroxy-2'-oxopentyl)-amino-4-oxopyrimidine. Reaction R05048 (folE, U737_16715), as in step 3 of module M00126.
Step 4: 2,5-Diamino-6-(5'-triphosphoryl-3',4'-trihydroxy-2'-oxopentyl)-amino-4-oxopyrimidine => 7,8-Dihydroneopterin 3'-triphosphate. Reaction R04639 (folE, U737_16715), as in step 4 of module M00126.
Step 5: 7,8-Dihydroneopterin 3'-triphosphate => 6-Carboxy-5,6,7,8-tetrahydropterin. 7,8-Dihydroneopterin 3'-triphosphate + H2O <=> 6-Carboxy-5,6,7,8-tetrahydropterin + Acetaldehyde + Triphosphate (R09959, EC 4.1.2.50). Catalysed by 6-pyruvoyltetrahydropterin/6-carboxytetrahydropterin synthase: U737_05175, U737_10915, queD (U737_15205).
Step 6: 6-Carboxy-5,6,7,8-tetrahydropterin => 7-Carboxy-7-carbaguanine. 6-Carboxy-5,6,7,8-tetrahydropterin <=> 7-Carboxy-7-carbaguanine + Ammonia (R10002, EC 4.3.99.3). Catalysed by 7-carboxy-7-deazaguanine synthase: queE (U737_15210), queE (U737_19645).
Step 7: 7-Carboxy-7-carbaguanine => 7-Cyano-7-carbaguanine. 2 ATP + Ammonia + 7-Carboxy-7-carbaguanine <=> 2 AMP + 2 Diphosphate + 7-Cyano-7-carbaguanine (R09978, EC 6.3.4.20). Catalysed by 7-cyano-7-deazaguanine synthase: queC (U737_15215), queC (U737_19640).
Step 8: 7-Cyano-7-carbaguanine => 7-Aminomethyl-7-carbaguanine. 7-Aminomethyl-7-carbaguanine + 2 NADP+ <=> 7-Cyano-7-carbaguanine + 2 NADPH + 2 H+ (R07605, EC 1.7.1.13). Catalysed by 7-cyano-7-deazaguanine reductase: queF (U737_17575).

## Molybdenum cofactor biosynthesis, GTP => molybdenum cofactor (module M00880, complete in this genome)
Step 1: GTP => (8S)-3',8-Cyclo-7,8-dihydroguanosine 5'-triphosphate. GTP + S-Adenosyl-L-methionine + Reduced acceptor <=> (8S)-3',8-Cyclo-7,8-dihydroguanosine 5'-triphosphate + 5'-Deoxyadenosine + L-Methionine + Acceptor (R09394, EC 4.1.99.22). Catalysed by GTP 3',8-cyclase: moaA (U737_21440).
Step 2: (8S)-3',8-Cyclo-7,8-dihydroguanosine 5'-triphosphate => Precursor Z. (8S)-3',8-Cyclo-7,8-dihydroguanosine 5'-triphosphate + H2O <=> Precursor Z + Diphosphate (R11372, EC 4.6.1.17). Catalysed by cyclic pyranopterin monophosphate synthase: moaC (U737_00325).
Step 3: Precursor Z => Molybdopterin. Precursor Z + 2 Thiocarboxy-[sulfur-carrier protein] <=> Molybdopterin + 2 Sulfur-carrier protein (R09395, EC 2.8.1.12). Catalysed by molybdopterin synthase catalytic subunit: U737_00315.
Step 4: Molybdopterin => Adenylated molybdopterin. ATP + Molybdopterin <=> Diphosphate + Adenylated molybdopterin (R09726, EC 2.7.7.75). Catalysed by molybdopterin adenylyltransferase: moaB (U737_02265).
Step 5: Adenylated molybdopterin => Molybdoenzyme molybdenum cofactor. Adenylated molybdopterin + Molybdate <=> Molybdoenzyme molybdenum cofactor + AMP + H2O (R09735, EC 2.10.1.1). Catalysed by molybdopterin molybdotransferase: U737_11330.

## Further reactions
GTP => 2,5-Diamino-6-(5-phospho-D-ribosylamino)pyrimidin-4(3H)-one. GTP + 4 H2O <=> Formate + 2,5-Diamino-6-(5-phospho-D-ribosylamino)pyrimidin-4(3H)-one + 2 Orthophosphate (R00425, EC 3.5.4.25). Catalysed by GTP cyclohydrolase II: ribA (U737_10900), ribA (U737_23790); 3,4-dihydroxy 2-butanone 4-phosphate synthase / GTP cyclohydrolase II: ribA (U737_10900), ribB (U737_12340).
7,8-Dihydroneopterin 3'-triphosphate => 6-Pyruvoyltetrahydropterin. 7,8-Dihydroneopterin 3'-triphosphate <=> 6-Pyruvoyltetrahydropterin + Triphosphate (R04286, EC 4.2.3.12). Catalysed by 6-pyruvoyltetrahydropterin/6-carboxytetrahydropterin synthase: U737_05175, U737_10915, queD.
7,8-Dihydroneopterin => 7,8-Dihydroxanthopterin. 7,8-Dihydroneopterin + Oxygen <=> 7,8-Dihydroxanthopterin + Formate + Glycolaldehyde (R11037, EC 1.13.11.81). Catalysed by 7,8-dihydroneopterin aldolase/epimerase/oxygenase: folB.
7,8-Dihydroneopterin <=> 7,8-Dihydromonapterin (R11073, EC 5.1.99.8). Catalysed by 7,8-dihydroneopterin aldolase/epimerase/oxygenase: folB.
Dihydrofolate <=> Folate. Dihydrofolate + NAD+ <=> Folate + NADH + H+ (R02235, EC 1.5.1.3). Catalysed by dihydrofolate reductase: U737_23270.
Folate => Tetrahydrofolate. Tetrahydrofolate + 2 NAD+ <=> Folate + 2 NADH + 2 H+ (R00937, EC 1.5.1.3). Catalysed by dihydrofolate reductase: U737_23270.
Tetrahydrofolate <=> THF-L-glutamate. ATP + Tetrahydrofolate + L-Glutamate <=> ADP + Orthophosphate + THF-L-glutamate (R00942, EC 6.3.2.17). Catalysed by dihydrofolate synthase / folylpolyglutamate synthase: U737_12405.
Folate => Tetrahydrofolate. Tetrahydrofolate + 2 NADP+ <=> Folate + 2 NADPH + 2 H+ (R00940, EC 1.5.1.3). Catalysed by dihydrofolate reductase: U737_23270.
Dihydrofolate <=> Folate. Dihydrofolate + NADP+ <=> Folate + NADPH + H+ (R02236, EC 1.5.1.3). Catalysed by dihydrofolate reductase: U737_23270.
4a-Hydroxytetrahydrobiopterin => Dihydrobiopterin. 4a-Hydroxytetrahydrobiopterin <=> Dihydrobiopterin + H2O (R04734, EC 4.2.1.96). Catalysed by 4a-hydroxytetrahydrobiopterin dehydratase: U737_20575.
7,8-Dihydrobiopterin => Tetrahydrobiopterin. Tetrahydrobiopterin + NADP+ <=> 7,8-Dihydrobiopterin + NADPH + H+ (R11765, EC 1.5.1.3, 1.5.1.33). Catalysed by dihydrofolate reductase: U737_23270; pteridine reductase: U737_21865.
Molybdoenzyme molybdenum cofactor => Guanylyl molybdenum cofactor. Molybdoenzyme molybdenum cofactor + GTP <=> Guanylyl molybdenum cofactor + Diphosphate (R11581, EC 2.7.7.77). Catalysed by molybdenum cofactor guanylyltransferase: mobA (U737_18140).
Molybdoenzyme molybdenum cofactor => Cytidylyl molybdenum cofactor. Molybdoenzyme molybdenum cofactor + CTP <=> Cytidylyl molybdenum cofactor + Diphosphate (R11582, EC 2.7.7.76). Catalysed by molybdenum cofactor cytidylyltransferase: U737_11145.
Chorismate => 4-Amino-4-deoxychorismate. Chorismate + L-Glutamine <=> 4-Amino-4-deoxychorismate + L-Glutamate (R01716, EC 2.6.1.85). Catalysed by para-aminobenzoate synthetase component I: pabB (U737_14785).
4-Amino-4-deoxychorismate => 4-Aminobenzoate. 4-Amino-4-deoxychorismate <=> 4-Aminobenzoate + Pyruvate (R05553, EC 4.1.3.38). Catalysed by 4-amino-4-deoxychorismate lyase: U737_04975.
Biopterin => Tetrahydrobiopterin. Tetrahydrobiopterin + 2 NADP+ <=> Biopterin + 2 NADPH + 2 H+ (R01812, EC 1.5.1.33). Catalysed by pteridine reductase: U737_21865.
5,6,7,8-Tetrahydromethanopterin => Tetrahydrosarcinapterin. ATP + 5,6,7,8-Tetrahydromethanopterin + L-Glutamate <=> ADP + Orthophosphate + Tetrahydrosarcinapterin (R09594, EC 6.3.2.33). Catalysed by tetrahydromethanopterin:alpha-L-glutamate ligase: U737_14815.
7,8-Dihydromethanopterin => 5,6,7,8-Tetrahydromethanopterin. 5,6,7,8-Tetrahydromethanopterin + Acceptor <=> 7,8-Dihydromethanopterin + Reduced acceptor (R10802, EC 1.5.99.15). Catalysed by dihydromethanopterin reductase (acceptor): U737_09955.
5-Phospho-alpha-D-ribose 1-diphosphate + 4-Hydroxybenzoate => 4-(beta-D-Ribofuranosyl)phenol 5'-phosphate. 5-Phospho-alpha-D-ribose 1-diphosphate + 4-Hydroxybenzoate <=> 4-(beta-D-Ribofuranosyl)phenol 5'-phosphate + CO2 + Diphosphate (R11102, EC 2.4.2.54). Catalysed by beta-ribofuranosylaminobenzene 5'-phosphate synthase: U737_09895.
Biopterin => 7,8-Dihydrobiopterin. 7,8-Dihydrobiopterin + NADP+ <=> Biopterin + NADPH + H+ (R12644, EC 1.5.1.33). Catalysed by pteridine reductase: U737_21865.
THF-polyglutamate <=> THF-polyglutamate. ATP + THF-polyglutamate(n) + L-Glutamate <=> ADP + Orthophosphate + THF-polyglutamate(n+1) (R04241, EC 6.3.2.17). Catalysed by dihydrofolate synthase / folylpolyglutamate synthase: U737_12405.

## Compounds on the reference map, across all species
GTP; Tetrahydrofolate; 5-Phospho-alpha-D-ribose 1-diphosphate; 4-Hydroxybenzoate; Chorismate; Glycolaldehyde; Dihydrobiopterin; Tetrahydrobiopterin; Dihydrofolate; Folate; 4-Aminobenzoate; Sepiapterin; Dihydropteroate; 5,6,7,8-Tetrahydromethanopterin; 6-(Hydroxymethyl)-7,8-dihydropterin; 2,5-Diamino-6-(5-phospho-D-ribosylamino)pyrimidin-4(3H)-one; Pyrimidodiazepine; 7,8-Dihydrobiopterin; THF-polyglutamate; 6-Pyruvoyltetrahydropterin; 6-Lactoyl-5,6,7,8-tetrahydropterin; 6-Hydroxymethyl-7,8-dihydropterin diphosphate; 7,8-Dihydroneopterin; 7,8-Dihydroneopterin 3'-triphosphate; Formamidopyrimidine nucleoside triphosphate; 2,5-Diaminopyrimidine nucleoside triphosphate; Molybdopterin; Dihydroneopterin phosphate; Neopterin; 7,8-Dihydromethanopterin; 2,5-Diamino-6-(5'-triphosphoryl-3',4'-trihydroxy-2'-oxopentyl)-amino-4-oxopyrimidine; Biopterin; THF-L-glutamate; 4-Amino-4-deoxychorismate; 4a-Hydroxytetrahydrobiopterin; 7-Cyano-7-carbaguanine; 7-Aminomethyl-7-carbaguanine; Molybdoenzyme molybdenum cofactor; Precursor Z; Tetrahydrosarcinapterin; Adenylated molybdopterin; Guanylyl molybdenum cofactor; 6-Carboxy-5,6,7,8-tetrahydropterin; 7-Carboxy-7-carbaguanine; L-threo-Tetrahydrobiopterin; 4-(beta-D-Ribofuranosyl)aniline 5'-phosphate; N-[(7,8-Dihydropterin-6-yl)methyl]-4-(beta-D-ribofuranosyl)aniline 5'-phosphate; 7,8-Dihydroneopterin 2'-phosphate; 7,8-Dihydroneopterin 2',3'-cyclic phosphate; 5,6,7,8-Tetrahydromonapterin; 7,8-Dihydromonapterin; 7,8-Dihydroxanthopterin; 7,8-Dihydromonapterin 3'-triphosphate; 4-(beta-D-Ribofuranosyl)phenol 5'-phosphate; (8S)-3',8-Cyclo-7,8-dihydroguanosine 5'-triphosphate; Cytidylyl molybdenum cofactor; Thio-molybdenum cofactor; 6-(1'-Hydroxy-2'-oxopropyl)-tetrahydropterin

## Modules complete in this genome
Tetrahydrofolate biosynthesis, GTP => THF (M00126)
Molybdenum cofactor biosynthesis, GTP => molybdenum cofactor (M00880)
PreQ1 biosynthesis, GTP => 7-Aminomethyl-7-deazaguanine (M00988)

## Related pathways
Purine metabolism; Benzoate degradation; Phenylalanine, tyrosine and tryptophan biosynthesis; One carbon pool by folate; Methane metabolism
